Pyrimidine metabolism in unclassified Phascolarctobacterium (metagenomic species pangenome msp_1880)
Subsystem of Gut microbiome atlas model msp_1880, a genome-scale metabolic model of unclassified Phascolarctobacterium (metagenomic species pangenome msp_1880). It holds 42 reactions.
The model file names no subsystems; reactions are grouped by the subsystem or pathway that their identifiers have in BiGG, VMH, KEGG or MetaCyc, so a group may be only a fragment of its pathway.

1. rxn00107, EC 2.7.4.6
   ATP + 2'-Deoxy-5-hydroxymethylcytidine-5'-diphosphate <-> ADP + 2'-Deoxy-5-hydroxymethylcytidine-5'-triphosphate  (cytosol)

2. ATP:nucleoside-diphosphate phosphatransferase, EC 2.7.4.6
   ATP + UDP <-> ADP + UTP  (cytosol)

3. UTP:cytidine 5'-phosphotransferase, EC 2.7.1.48
   UTP + Cytidine -> UDP + CMP  (cytosol)

4. UTP:ammonia ligase(ADP-forming), EC 6.3.4.2
   ATP + NH3 + UTP <-> ADP + Phosphate + CTP + 2 H+  (cytosol)

5. ATP:nucleoside-diphosphate phosphatransferase, EC 2.7.4.6
   ATP + CDP <-> ADP + CTP  (cytosol)

6. UTP:ammonia ligase(ADP-forming), EC 6.3.4.2
   H2O + ATP + L-Glutamine + UTP -> ADP + Phosphate + L-Glutamate + CTP + 2 H+  (cytosol)

7. UTP:uridine 5'-phosphotransferase, EC 2.7.1.48
   UTP + Uridine -> UDP + UMP  (cytosol)

8. ATP:nucleoside-phosphate phosphotransferase, EC 2.7.4.4, 2.7.4.14, 2.7.4.22, 2.7.4.-
   ATP + UMP <-> ADP + UDP  (cytosol)

9. Uridine 5'-monophosphate phosphohydrolase, EC 3.1.3.5, 3.1.3.5
   H2O + UMP -> Phosphate + H+ + Uridine  (cytosol)

10. ATP:uridine 5'-phosphotransferase, EC 2.7.1.48
   ATP + Uridine -> ADP + UMP  (cytosol)

11. GTP:uridine 5'-phosphotransferase, EC 2.7.1.48
   GTP + Uridine -> GDP + UMP  (cytosol)

12. ITP:uridine 5'-phosphotransferase, EC 2.7.1.48
   ITP + Uridine -> IDP + UMP  (cytosol)

13. Uridine:orthophosphate ribosyltransferase, EC 2.4.2.2, 2.4.2.3
   Phosphate + H+ + Uridine <-> Uracil + Ribose 1-phosphate  (cytosol)

14. deoxyuridine:orthophosphate 2-deoxy-D-ribosyltransferase, EC 2.4.2.1, 2.4.2.4, 2.4.2.23, 2.4.2.2
   Phosphate + H+ + Deoxyuridine <-> Uracil + deoxyribose-1-phosphate  (cytosol)

15. dGTP:uridine 5'-phosphotransferase, EC 2.7.1.48
   dGTP + Uridine -> UMP + dGDP  (cytosol)

16. dUTP:uridine 5'-phosphotransferase, EC 2.7.1.48
   Uridine + dUTP -> UMP + dUDP  (cytosol)

17. ATP:nucleoside-diphosphate phosphatransferase, EC 2.7.4.6
   ATP + dUDP <-> ADP + dUTP  (cytosol)

18. dUTP nucleotidohydrolase, EC 3.6.1.19, 3.6.1.23
   H2O + dUTP -> PPi + dUMP  (cytosol)

19. 5'-nucleotidase (dUMP), EC 3.1.3.5, 3.1.3.5
   H2O + dUMP -> Phosphate + H+ + Deoxyuridine  (cytosol)

20. ATP:deoxyuridine 5'-phosphotransferase, EC 2.7.1.21
   ATP + Deoxyuridine -> ADP + dUMP  (cytosol)

21. dUTP:cytidine 5'-phosphotransferase, EC 2.7.1.48
   dUTP + Cytidine -> CMP + dUDP  (cytosol)

22. Ribonucleotide reductase: UTP, EC 1.17.4.2
   UTP + trdrd -> H2O + dUTP + trdox  (cytosol)

23. Cytidine-5'-monophosphate phosphoribo(deoxyribo)hydrolase, EC 3.2.2.10
   H2O + CMP <-> ribose-5-phosphate + Cytosine  (cytosol)

24. Cytidine-5'-monophosphate phosphohydrolase, EC 3.1.3.5, 3.1.3.5
   H2O + CMP -> Phosphate + H+ + Cytidine  (cytosol)

25. ATP:cytidine 5'-phosphotransferase, EC 2.7.1.48
   ATP + Cytidine -> ADP + CMP  (cytosol)

26. GTP:cytidine 5'-phosphotransferase, EC 2.7.1.48
   GTP + Cytidine -> GDP + CMP  (cytosol)

27. ITP:cytidine 5'-phosphotransferase, EC 2.7.1.48
   ITP + Cytidine -> CMP + IDP  (cytosol)

28. Cytidine aminohydrolase, EC 3.5.4.5
   H2O + H+ + Cytidine -> NH3 + Uridine  (cytosol)

29. dGTP:cytidine 5'-phosphotransferase, EC 2.7.1.48
   dGTP + Cytidine -> CMP + dGDP  (cytosol)

30. Carbon-dioxide:L-glutamine amido-ligase (ADP-forming,, EC 6.3.5.5
   H2O + 2 ATP + L-Glutamine + H2CO3 -> 2 ADP + Phosphate + L-Glutamate + H+ + Carbamoylphosphate  (cytosol)

31. Carbamoyl-phosphate:L-aspartate carbamoyltransferase, EC 2.1.3.2
   L-Aspartate + Carbamoylphosphate -> Phosphate + 2 H+ + N-Carbamoyl-L-aspartate  (cytosol)

32. N-Carbamoyl-beta-alanine amidohydrolase, EC 3.5.1.6
   H2O + 2 H+ + 3-Ureidopropanoate -> CO2 + NH3 + beta-Alanine  (cytosol)

33. (S)-Dihydroorotate:(acceptor) oxidoreductase, EC 1.3.1.14, 1.3.99.11, 1.3.3.2
   NADH + H+ + Orotate -> NAD + S-Dihydroorotate  (cytosol)

34. Orotidine-5'-phosphate:pyrophosphate phosphoribosyltransferase, EC 2.4.2.10
   PRPP + Orotate -> PPi + Orotidylic acid  (cytosol)

35. ATP:dTMP phosphotransferase, EC 2.7.4.12, 2.7.4.9
   ATP + dTMP <-> ADP + dTDP  (cytosol)

36. Deoxycytidine aminohydrolase, EC 3.5.4.14, 3.5.4.5
   H2O + H+ + Deoxycytidine -> NH3 + Deoxyuridine  (cytosol)

37. 2',3'-Cyclic UMP 3'-nucleotidohydrolase, EC 3.1.4.16
   H2O + 2',3'-Cyclic UMP -> 3'-UMP  (cytosol)

38. Uridine 3'-monophosphate phosphohydrolase, EC 3.1.3.6
   H2O + 3'-UMP -> Phosphate + H+ + Uridine  (cytosol)

39. 2',3'-Cyclic CMP 3'-nucleotidohydrolase, EC 3.1.4.16
   H2O + 2',3'-Cyclic CMP -> 3'-CMP  (cytosol)

40. Cytidine 3'-phosphate phosphohydrolase, EC 3.1.3.6
   H2O + 3'-CMP -> Phosphate + H+ + Cytidine  (cytosol)

41. 3-Ureidoisobutyrate amidohydrolase, EC 3.5.1.6
   H2O + 2 H+ + 3-Ureidoisobutyrate -> CO2 + NH3 + 3-Aminoisobutanoate  (cytosol)

42. TRDR, EC 1.6.4.5, 1.8.1.9
   NADP + trdrd -> NADPH + H+ + trdox  (cytosol)